# DNA damage response > homologous recombination repair (HR) > Smc5-Smc6 complex > NSE5-NSE6 subcomplex

Organism: Solanum lycopersicum
Source: MapMan bin assignment (PLAZA 5.0)

DNA damage response > homologous recombination repair (HR) > Smc5-Smc6 complex > NSE5-NSE6 subcomplex > component NSE5 (1):
LOC101261194

DNA damage response > homologous recombination repair (HR) > Smc5-Smc6 complex > NSE5-NSE6 subcomplex > component NSE6/SNI1 (1):
LOC101244924

Identifier: 14.3.6.3
Parent bin: DNA damage response > homologous recombination repair (HR) > Smc5-Smc6 complex
Child terms with annotated genes: DNA damage response > homologous recombination repair (HR) > Smc5-Smc6 complex > NSE5-NSE6 subcomplex > component NSE5 (1); DNA damage response > homologous recombination repair (HR) > Smc5-Smc6 complex > NSE5-NSE6 subcomplex > component NSE6/SNI1 (1)
